Protein biosynthesis > organelle machinery > mitochondrial ribosome > large ribosomal subunit proteome > component mtRPL9
Anthoceros agrestis, MapMan bin assignment (PLAZA 5.0)

Identifier: 17.7.1.1.9
Parent bin: Protein biosynthesis > organelle machinery > mitochondrial ribosome > large ribosomal subunit proteome

Genes assigned to this bin (1):
- AagrBONN_evm.TU.Sc2ySwM_228.762
